One subsystem of EMBL GEMs Anoxybacillus gonensis G2, a genome-scale metabolic model of Anoxybacillus gonensis G2: 97 reactions and 88 genes.
The model file names no subsystems; reactions are grouped by the subsystem or pathway that their identifiers have in BiGG, VMH, KEGG or MetaCyc, so a group may be only a fragment of its pathway.

1. Acyl-carrier protein synthase, EC 2.7.8.7
   Apoprotein + CoA -> Acyl carrier protein + H+ + Adenosine 3',5'-bisphosphate  (cytosol)
   Genes: WP_009362371.1

2. 4-amino-4-deoxychorismate synthase, EC 2.6.1.85
   Chorismate + L-Glutamine -> 4-amino-4-deoxychorismate + L-Glutamate  (cytosol)
   Genes: WP_019418036.1 and WP_035067820.1

3. 4-aminobenzoate synthase, EC 4.1.3.38
   4-amino-4-deoxychorismate -> 4-Aminobenzoate + H+ + Pyruvate  (cytosol)
   Genes: WP_035067149.1 or WP_035067818.1

4. 1-deoxy-D-xylulose 5-phosphate synthase, EC 2.2.1.7
   Glyceraldehyde 3-phosphate + H+ + Pyruvate -> CO2 + 1-deoxy-D-xylulose 5-phosphate  (cytosol)
   Genes: WP_009373876.1

5. 1-deoxy-D-xylulose reductoisomerase, EC 1.1.1.267
   1-deoxy-D-xylulose 5-phosphate + H+ + NADPH -> 2-C-methyl-D-erythritol 4-phosphate + NADP+  (cytosol)
   Genes: WP_081957717.1

6. 2-C-methyl-D-erythritol 4-phosphate cytidylyltransferase, EC 2.7.7.60
   2-C-methyl-D-erythritol 4-phosphate + CTP + H+ -> 4-(cytidine 5'-diphospho)-2-C-methyl-D-erythritol + Diphosphate  (cytosol)
   Genes: WP_035066588.1

7. 4-(cytidine 5'-diphospho)-2-C-methyl-D-erythritol kinase, EC 2.7.1.148
   4-(cytidine 5'-diphospho)-2-C-methyl-D-erythritol + ATP -> 2-phospho-4-(cytidine 5'-diphospho)-2-C-methyl-D-erythritol + ADP + H+  (cytosol)
   Genes: WP_026011756.1

8. 2-C-methyl-D-erythritol 2,4-cyclodiphosphate synthase, EC 4.6.1.12
   2-phospho-4-(cytidine 5'-diphospho)-2-C-methyl-D-erythritol -> 2-C-methyl-D-erythritol 2,4-cyclodiphosphate + CMP  (cytosol)
   Genes: WP_035066585.1

9. 2C-methyl-D-erythritol 2,4 cyclodiphosphate dehydratase
   2-C-methyl-D-erythritol 2,4-cyclodiphosphate + NADH -> 1-hydroxy-2-methyl-2-(E)-butenyl 4-diphosphate + H2O + NAD+  (cytosol)
   Genes: WP_019416913.1

10. 1-hydroxy-2-methyl-2-(E)-butenyl 4-diphosphate reductase (dmpp), EC 1.17.1.2
   H+ + 1-hydroxy-2-methyl-2-(E)-butenyl 4-diphosphate + NADH -> Dimethylallyl diphosphate + H2O + NAD+  (cytosol)
   Genes: WP_035066693.1 or WP_035066954.1

11. Dimethylallyltranstransferase, EC 2.5.1.1
   Dimethylallyl diphosphate + Isopentenyl diphosphate -> Geranyl diphosphate + Diphosphate  (cytosol)
   Genes: WP_009373878.1

12. Geranyltranstransferase, EC 2.5.1.10
   Geranyl diphosphate + Isopentenyl diphosphate -> Farnesyl diphosphate + Diphosphate  (cytosol)
   Genes: WP_009373878.1 or WP_035064831.1

13. Octaprenyl pyrophosphate synthase, EC 2.5.1.90
   Farnesyl diphosphate + 5 Isopentenyl diphosphate -> All-trans-Octaprenyl diphosphate + 5 Diphosphate  (cytosol)

14. 1,4-dihydroxy-2-naphthoate octaprenyltransferase
   1,4-Dihydroxy-2-naphthoate + All-trans-Octaprenyl diphosphate -> 2-Demethylmenaquinone 8 + CO2 + H+ + Diphosphate  (cytosol)

15. S-adenosylmethione:2-demethylmenaquinone methyltransferase
   2-Demethylmenaquinone 8 + S-Adenosyl-L-methionine -> S-Adenosyl-L-homocysteine + H+ + Menaquinone 8  (cytosol)
   Genes: WP_009361184.1

16. Undecaprenyl diphosphate synthase, EC 2.5.1, 2.5.1.31, 2.5.1.
   Farnesyl diphosphate + 8 Isopentenyl diphosphate -> 8 Diphosphate + Undecaprenyl diphosphate  (cytosol)

17. Isopentenyl-diphosphate D-isomerase, EC 5.3.3.2
   Isopentenyl diphosphate <-> Dimethylallyl diphosphate  (cytosol)
   Genes: WP_026011662.1

18. 1-hydroxy-2-methyl-2-(E)-butenyl 4-diphosphate reductase (ipdp), EC 1.17.1.2
   H+ + 1-hydroxy-2-methyl-2-(E)-butenyl 4-diphosphate + NADH -> H2O + Isopentenyl diphosphate + NAD+  (cytosol)
   Genes: WP_035066693.1 or WP_035066954.1

19. Thiazole phosphate synthesis
   ATP + L-Cysteine + 1-deoxy-D-xylulose 5-phosphate + L-Tyrosine -> 4-Methyl-5-(2-phosphoethyl)-thiazole + L-Alanine + AMP + CO2 + H+ + H2O + Diphosphate + 4-Hydroxy-benzyl alcohol  (cytosol)
   Genes: WP_019418488.1 and WP_035065318.1

20. Thiamine-phosphate diphosphorylase, EC 2.5.1.3
   2-Methyl-4-amino-5-hydroxymethylpyrimidine diphosphate + 4-Methyl-5-(2-phosphoethyl)-thiazole + H+ -> Diphosphate + Thiamin monophosphate  (cytosol)
   Genes: WP_035064722.1 or WP_035066347.1

21. Thiamine-phosphate kinase, EC 2.7.4.16
   ATP + Thiamin monophosphate -> ADP + Thiamine diphosphate  (cytosol)

22. Acidphosphatase, EC 3.1.3.2
   2 H2O + Thiamine diphosphate -> H+ + 2 Phosphate + Thiamin  (cytosol)

23. Alanine transaminase
   L-Alanine + Pyridoxal 5'-phosphate -> Pyridoxamine 5'-phosphate + Pyruvate  (cytosol)

24. Hypothetical enyme, EC 3.1.3.74
   H2O + Pyridoxamine 5'-phosphate -> Phosphate + Pyridoxamine  (cytosol)
   Genes: WP_035066311.1

25. Pyridoxamine kinase, EC 2.7.1.35
   ATP + Pyridoxamine -> ADP + H+ + Pyridoxamine 5'-phosphate  (cytosol)

26. Pyridoxamine 5'-phosphate oxidase, EC 1.4.3.5
   H2O + O2 + Pyridoxamine 5'-phosphate -> Hydrogen peroxide + Ammonium + Pyridoxal 5'-phosphate  (cytosol)
   Genes: WP_035067442.1

27. Dihydrofolate synthase, EC 6.3.2.17
   ATP + Dihydropteroate + L-Glutamate -> ADP + 7,8-Dihydrofolate + H+ + Phosphate  (cytosol)
   Genes: WP_035065485.1

28. Dihydrofolate reductase, EC 1.5.1.3
   7,8-Dihydrofolate + H+ + NADPH <-> NADP+ + 5,6,7,8-Tetrahydrofolate  (cytosol)
   Genes: WP_035066475.1

29. Glutamyl-tRNA synthetase, EC 6.1.1.24
   ATP + L-Glutamate + TRNA (Glu) -> AMP + L-Glutamyl-tRNA(Glu) + Diphosphate  (cytosol)
   Genes: WP_009361475.1

30. Glutamyl-tRNA reductase, EC 1.2.1.70
   L-Glutamyl-tRNA(Glu) + H+ + NADPH -> L-Glutamate 1-semialdehyde + NADP+ + TRNA (Glu)  (cytosol)
   Genes: WP_035065465.1

31. Glutamate-1-semialdehyde aminotransferase, EC 5.4.3.8
   L-Glutamate 1-semialdehyde <-> 5-Amino-4-oxopentanoate  (cytosol)
   Genes: WP_035063997.1 or WP_035065473.1

32. Porphobilinogen synthase, EC 4.2.1.24
   2 5-Amino-4-oxopentanoate -> H+ + 2 H2O + Porphobilinogen  (cytosol)
   Genes: WP_081957707.1

33. Hydroxymethylbilane synthase, EC 4.3.1.8
   H2O + 4 Porphobilinogen -> Hydroxymethylbilane + 4 Ammonium  (cytosol)
   Genes: WP_026011513.1

34. Uroporphyrinogen-III synthase, EC 4.2.1.75
   Hydroxymethylbilane -> H2O + Uroporphyrinogen III  (cytosol)
   Genes: WP_035065468.1 or WP_081957680.1

35. Uroporphyrinogen methyltransferase, EC 2.1.1.107
   2 S-Adenosyl-L-methionine + Uroporphyrinogen III -> 2 S-Adenosyl-L-homocysteine + Dihydrosirohydrochlorin + H+  (cytosol)
   Genes: WP_081957680.1

36. Sirohydrochlorin dehydrogenase (NAD), EC 1.3.1.76
   Dihydrosirohydrochlorin + NAD+ -> H+ + NADH + Sirohydrochlorin  (cytosol)
   Genes: WP_081957680.1

37. Sirohydrochlorin ferrochelatase, EC 4.99.1.4
   Fe2+ + Sirohydrochlorin -> 3 H+ + Siroheme  (cytosol)
   Genes: WP_081957680.1

38. Uroporphyrinogen decarboxylase (uroporphyrinogen III), EC 4.1.1.37
   4 H+ + Uroporphyrinogen III -> 4 CO2 + Coproporphyrinogen III  (cytosol)
   Genes: WP_035064760.1

39. Coproporphyrinogen oxidase (O2 required), EC 1.3.3.3
   Coproporphyrinogen III + 2 H+ + O2 -> 2 CO2 + 2 H2O + Protoporphyrinogen IX  (cytosol)
   Genes: WP_035065176.1 or WP_035066669.1

40. Protoporphyrinogen oxidase (aerobic), EC 1.3.3.4
   1.5 O2 + Protoporphyrinogen IX -> 3 H2O + Protoporphyrin  (cytosol)
   Genes: WP_035064453.1 or WP_035064763.1

41. Ferrochelatase, EC 4.99.1.1
   Fe2+ + Protoporphyrin -> 2 H+ + Protoheme  (cytosol)

42. 5-amino-6-(5-phosphoribosylamino)uracil reductase, EC 1.1.1.193
   5-Amino-6-(5'-phosphoribosylamino)uracil + H+ + NADPH -> 5-Amino-6-(5'-phosphoribitylamino)uracil + NADP+  (cytosol)
   Genes: WP_035066900.1

43. Pyrimidine phosphatase, EC 3.1.3.-
   5-Amino-6-(5'-phosphoribitylamino)uracil + H2O -> 4-(1-D-Ribitylamino)-5-aminouracil + Phosphate  (cytosol)

44. Riboflavin synthase, EC 2.5.1.78
   4-(1-D-Ribitylamino)-5-aminouracil + 3,4-dihydroxy-2-butanone 4-phosphate -> 6,7-Dimethyl-8-(1-D-ribityl)lumazine + 2 H2O + Phosphate  (cytosol)
   Genes: WP_019418510.1 or (WP_019418510.1 and WP_026011839.1)

45. Riboflavin synthase, EC 2.5.1.9
   2 6,7-Dimethyl-8-(1-D-ribityl)lumazine -> 4-(1-D-Ribitylamino)-5-aminouracil + Riboflavin  (cytosol)
   Genes: WP_019418510.1 and WP_026011839.1

46. Riboflavin kinase, EC 2.7.1.26
   ATP + Riboflavin -> ADP + FMN + H+  (cytosol)
   Genes: WP_026011824.1

47. FMN adenylyltransferase, EC 2.7.7.2
   ATP + FMN + H+ -> FAD + Diphosphate  (cytosol)
   Genes: WP_026011824.1

48. FMN reductase, EC 1.5.1.42
   FMN + H+ + NADH -> Reduced FMN + NAD+  (cytosol)
   Genes: WP_035066846.1

49. Aspartate 1-decarboxylase, EC 4.1.1.15
   L-Aspartate + H+ -> Beta-Alanine + CO2  (cytosol)
   Genes: WP_009373643.1

50. Pantothenate synthase, EC 6.3.2.1
   Beta-Alanine + ATP + (R)-Pantoate -> AMP + H+ + (R)-Pantothenate + Diphosphate  (cytosol)
   Genes: WP_026011651.1

51. Pantothenate kinase, EC 2.7.1.33
   ATP + (R)-Pantothenate -> D-4'-Phosphopantothenate + ADP + H+  (cytosol)
   Genes: WP_009360755.1

52. L-aspartate oxidase, EC 1.4.3.16
   L-Aspartate + O2 -> H+ + Hydrogen peroxide + Iminoaspartate  (cytosol)
   Genes: WP_035065559.1

53. Quinolinate synthase, EC 2.5.1.72
   Dihydroxyacetone phosphate + Iminoaspartate -> 2 H2O + Phosphate + Quinolinate  (cytosol)
   Genes: WP_009361718.1

54. Nicotinate-nucleotide diphosphorylase (carboxylating), EC 2.4.2.19
   2 H+ + 5-Phospho-alpha-D-ribose 1-diphosphate + Quinolinate -> CO2 + Nicotinate D-ribonucleotide + Diphosphate  (cytosol)
   Genes: WP_009361719.1

55. Biotin synthase, EC 2.8.1.6
   Dethiobiotin + 2 Sulfur <-> Biotin + Hydrogen sulfide  (cytosol)

56. Cobinamide adenyltransferase, EC 2.5.1.17
   ATP + Cobinamide + H+ <-> Adenosyl cobinamide + Inorganic triphosphate  (cytosol)
   Genes: WP_035064916.1

57. Cob(I)alamin adenosyltransferase, EC 2.5.1.17
   ATP + Cob(I)alamin + H+ <-> Adenosylcobalamin + Inorganic triphosphate  (cytosol)
   Genes: WP_035064916.1

58. Cobinamide adenyltransferase
   ATP + Cobinamide + H2O -> Adenosyl cobinamide + Phosphate + Diphosphate  (cytosol)
   Genes: WP_035064916.1

59. Cob(I)alamin adenosyltransferase, EC 2.5.1.17
   ATP + Cob(I)alamin + H2O -> Adenosylcobalamin + Phosphate + Diphosphate  (cytosol)
   Genes: WP_035064916.1

60. Cyclic pyranopterin monophosphate synthase, EC 4.1.99.18
   GTP + H2O -> Cyclic pyranopterin monophosphate + Diphosphate  (cytosol)
   Genes: WP_006318158.1 and WP_035066879.1

61. Molybdopterin synthase
   Cyclic pyranopterin monophosphate + Cu2+ + 2 MoaD Protein with thiocarboxylate -> 5 H+ + 2 MoaD Protein with carboxylate + Molybdopterin  (cytosol)

62. Molybdopterin synthase sulfurylase
   ATP + H+ + MoaD Protein with carboxylate -> MoaD Protein with bound AMP + Diphosphate  (cytosol)
   Genes: WP_009361692.1

63. MoaD sulfuration (nadh, assumed)
   IscS with bound sulfur + MoaD Protein with bound AMP + NADH -> AMP + IscS sulfur acceptor protein + MoaD Protein with thiocarboxylate + NAD+  (cytosol)

64. ISC Cysteine desulfuration
   L-Cysteine + IscS sulfur acceptor protein -> L-Alanine + IscS with bound sulfur  (cytosol)
   Genes: WP_019416664.1 or WP_035067163.1

65. Molybdopterin adenylyltransferase, EC 2.7.7.75
   ATP + H+ + Molybdopterin -> Adenylated molybdopterin + Diphosphate  (cytosol)
   Genes: WP_035066880.1

66. Bis-molybdenum cofactor synthase
   Molybdenum cofactor + Adenylated molybdopterin -> AMP + Bis-molybdenum cofactor + Cu2+  (cytosol)
   Genes: WP_035066882.1

67. Bis-molybdopterin guanine dinucleotide synthase (single GDP)
   Bis-molybdenum cofactor + GTP + H+ -> Bis-molybdopterin mono-guanine dinucleotide + Diphosphate  (cytosol)
   Genes: WP_006318147.1 or (WP_006318147.1 and WP_049720894.1)

68. Bis-molybdopterin guanine dinucleotide synthase
   Bis-molybdopterin mono-guanine dinucleotide + GTP + H+ -> Bis-molybdopterin guanine dinucleotide + Diphosphate  (cytosol)
   Genes: WP_006318147.1 or (WP_006318147.1 and WP_049720894.1)

69. Molybdenum cofactor synthase
   2 H+ + Molybdate + Adenylated molybdopterin -> AMP + Cu2+ + H2O + Molybdenum cofactor  (cytosol)
   Genes: WP_035066882.1

70. 3,4-Dihydroxy-2-butanone-4-phosphate synthase, EC 4.1.99.12
   D-Ribulose 5-phosphate -> 3,4-dihydroxy-2-butanone 4-phosphate + Formate + H+  (cytosol)
   Genes: WP_035066902.1

71. Glutathione oxidoreductase, EC 1.8.1.7
   Oxidized glutathione + H+ + NADPH <-> 2 Reduced glutathione + NADP+  (cytosol)

72. GTP cyclohydrolase I, EC 3.5.4.16
   GTP + H2O -> 2-Amino-4-hydroxy-6-(erythro-1,2,3-trihydroxypropyl)dihydropteridine triphosphate + Formate + H+  (cytosol)
   Genes: WP_026011659.1 or WP_080629207.1

73. Dihydroneopterin triphosphate pyrophosphatase, EC 3.6.1.67
   2-Amino-4-hydroxy-6-(erythro-1,2,3-trihydroxypropyl)dihydropteridine triphosphate + H2O -> Dihydroneopterin monophosphate + H+ + Diphosphate  (cytosol)
   Genes: WP_009361621.1 or WP_009373734.1 or WP_026011856.1 or WP_035067453.1

74. Dihydroneopterin monophosphate dephosphorylase, EC 3.6.1.-
   Dihydroneopterin monophosphate + H2O -> Dihydroneopterin + Phosphate  (cytosol)
   Genes: WP_009373734.1 or WP_035067453.1 or WP_049720873.1

75. GTP diphosphokinase, EC 2.7.6.5
   ATP + GTP -> AMP + Guanosine 3'-diphosphate 5'-triphosphate + H+  (cytosol)
   Genes: WP_035064973.1 or WP_035067181.1

76. Guanosine 3'-diphosphate 5'-triphosphate 3'-diphosphatase, EC 3.1.7.2
   Guanosine 3'-diphosphate 5'-triphosphate + H2O -> GTP + Diphosphate  (cytosol)

77. Hydroxyethylthiazole kinase, EC 2.7.1.50
   4-Methyl-5-(2-hydroxyethyl)-thiazole + ATP -> 4-Methyl-5-(2-phosphoethyl)-thiazole + ADP + H+  (cytosol)
   Genes: WP_035066345.1

78. Hydroxymethylpyrimidine kinase (ATP), EC 2.7.1.49
   4-Amino-5-hydroxymethyl-2-methylpyrimidine + ATP -> 4-Amino-2-methyl-5-phosphomethylpyrimidine + ADP + H+  (cytosol)
   Genes: WP_035064730.1

79. Phosphomethylpyrimidine kinase, EC 2.7.4.7
   4-Amino-2-methyl-5-phosphomethylpyrimidine + ATP -> 2-Methyl-4-amino-5-hydroxymethylpyrimidine diphosphate + ADP  (cytosol)
   Genes: WP_035064730.1

80. 2-Methyl-4-amino-5-hydroxymethylpyrimidine diphosphatase
   2-Methyl-4-amino-5-hydroxymethylpyrimidine diphosphate + H2O -> 4-Amino-2-methyl-5-phosphomethylpyrimidine + H+ + Phosphate  (cytosol)
   Genes: WP_081957633.1

81. Isochorismate synthase, EC 5.4.4.2
   Chorismate <-> Isochorismate  (cytosol)
   Genes: WP_009361645.1

82. 3-methyl-2-oxobutanoate hydroxymethyltransferase, EC 2.1.2.11
   3-Methyl-2-oxobutanoate + H2O + 5,10-Methylenetetrahydrofolate -> 2-Dehydropantoate + 5,6,7,8-Tetrahydrofolate  (cytosol)
   Genes: WP_035066985.1

83. 2-dehydropantoate 2-reductase, EC 1.1.1.169
   2-Dehydropantoate + H+ + NADPH -> NADP+ + (R)-Pantoate  (cytosol)
   Genes: WP_009361777.1 or WP_019418336.1

84. NAD diphosphatase, EC 3.6.1.9
   H2O + NAD+ -> AMP + 2 H+ + NMN  (cytosol)
   Genes: WP_026011763.1 or WP_049720873.1

85. Nicotinamide-nucleotide adenylyltransferase, EC 2.7.7.18
   ATP + H+ + NMN -> NAD+ + Diphosphate  (cytosol)
   Genes: WP_035066627.1

86. NAD kinase, EC 2.7.1.23
   ATP + NAD+ -> ADP + H+ + NADP+  (cytosol)
   Genes: WP_009361540.1 or WP_035064976.1

87. NAD synthase (nh3), EC 6.3.1.5
   ATP + Deamino-NAD+ + Ammonium -> AMP + H+ + NAD+ + Diphosphate  (cytosol)
   Genes: WP_009361716.1

88. Nicotinamidase, EC 3.5.1.19
   H2O + Nicotinamide -> Nicotinate + Ammonium  (cytosol)

89. Phosphopantothenoylcysteine decarboxylase, EC 4.1.1.36
   N-((R)-4-Phosphopantothenoyl)-L-cysteine + H+ -> CO2 + Pantetheine 4'-phosphate  (cytosol)
   Genes: WP_035065919.1

90. Pantetheine-phosphate adenylyltransferase, EC 2.7.7.3
   ATP + H+ + Pantetheine 4'-phosphate -> Dephospho-CoA + Diphosphate  (cytosol)
   Genes: WP_009373500.1

91. Dephospho-CoA kinase, EC 2.7.1.24
   ATP + Dephospho-CoA -> ADP + CoA + H+  (cytosol)
   Genes: WP_035065571.1

92. Ribosylnicotinamide kinase, EC 2.7.1.22
   ATP + N Ribosylnicotinamide C11H15N2O5 -> ADP + H+ + NMN  (cytosol)

93. O-succinylbenzoate-CoA synthase, EC 4.2.1.113
   2-Succinyl-6-hydroxy-2,4-cyclohexadiene-1-carboxylate -> H2O + O-Succinylbenzoate  (cytosol)
   Genes: WP_035067310.1

94. O-succinylbenzoate-CoA ligase, EC 6.2.1.26
   ATP + CoA + O-Succinylbenzoate -> AMP + Diphosphate + O-Succinylbenzoyl-CoA  (cytosol)
   Genes: WP_035063867.1

95. Naphthoate synthase, EC 4.1.3.36
   O-Succinylbenzoyl-CoA -> CoA + 1,4-Dihydroxy-2-naphthoate  (cytosol)
   Genes: WP_035063870.1

96. Iron-sulfur cluster damage (peroxide, spontaneous)
   2 [4Fe-4S] iron-sulfur cluster + 2 H+ + Hydrogen peroxide -> 2 [3Fe-4S] damaged iron-sulfur cluster + 2 Fe3+ + 2 H2O  (cytosol)
   Genes: none (spontaneous)

97. Iron-sulfur cluster repair
   [3Fe-4S] damaged iron-sulfur cluster + Fe2+ -> [4Fe-4S] iron-sulfur cluster  (cytosol)
   Genes: WP_019417219.1

Genes: WP_081957633.1, WP_009362371.1, WP_035067149.1, WP_035067818.1, WP_019418036.1, WP_035067820.1, WP_009361184.1, WP_035066900.1, WP_009373643.1, WP_035065559.1, WP_035066882.1, WP_006318147.1, WP_049720894.1, WP_035064916.1, WP_026011756.1, WP_006318158.1, WP_035066879.1, WP_035065176.1, WP_035066669.1, WP_035066902.1, WP_035066475.1, WP_035065485.1, WP_009373878.1, WP_035066693.1, WP_035066954.1, WP_009373734.1, WP_035067453.1, WP_049720873.1, WP_009361621.1, WP_026011856.1, WP_035065571.1, WP_009361777.1, WP_019418336.1, WP_081957717.1, WP_009373876.1, WP_019417219.1, WP_026011824.1, WP_035066846.1, WP_035063997.1, WP_035065473.1, WP_035065465.1, WP_009361475.1, WP_035064831.1, WP_026011659.1, WP_080629207.1, WP_035064973.1, WP_035067181.1, WP_035066345.1, WP_026011513.1, WP_035064730.1, WP_035066311.1, WP_009361645.1, WP_019416664.1, WP_035067163.1, WP_026011662.1, WP_019416913.1, WP_035066585.1, WP_035066588.1, WP_035066985.1, WP_035066880.1, WP_009361692.1, WP_026011763.1, WP_009361540.1, WP_035064976.1, WP_009361716.1, WP_035066627.1, WP_009361719.1, WP_035063870.1, WP_026011651.1, WP_009360755.1, WP_081957707.1, WP_035065919.1, WP_035064453.1, WP_035064763.1, WP_009373500.1, WP_035067442.1, WP_009361718.1, WP_019418510.1, WP_026011839.1, WP_081957680.1, WP_035063867.1, WP_035067310.1, WP_019418488.1, WP_035065318.1, WP_035064722.1, WP_035066347.1, WP_035065468.1, WP_035064760.1

Subsystem: Cofactor and Prosthetic Group Biosynthesis